# Cellular respiration > oxidative phosphorylation > NADH dehydrogenase complex > non-core modules > component P1

Organism: Zea mays
Source: MapMan bin assignment (MapMan store resource 537)

Genes assigned to this bin (4):
LOC103643821, LOC100276950, LOC103641650, LOC103630468

Identifier: 2.4.1.4.8
Parent bin: Cellular respiration > oxidative phosphorylation > NADH dehydrogenase complex > non-core modules
